Organism: Sulfuricystis multivorans J5B, genome GCF_003966565.1 (Betaproteobacteria); 8 of 12 orthologous groups of one pathway present.

- MetL1, Aspartate kinase (COG0527; EC 2.7.2.4): EL335_RS06765 (WP_126445339.1, 413 aa)
- Asd, Aspartate-semialdehyde dehydrogenase (COG0136; EC 1.2.1.11): EL335_RS05000 (WP_126444690.1, 373 aa)
- DapA, 4-hydroxy-tetrahydrodipicolinate synthase (COG0329; EC 4.3.3.7): EL335_RS04440 (WP_126444480.1, 292 aa)
- DapB, 4-hydroxy-tetrahydrodipicolinate reductase (COG0289; EC 1.17.1.8): EL335_RS01665 (WP_126443944.1, 255 aa), EL335_RS03730 (WP_126444309.1, 246 aa)
- DapD, Tetrahydrodipicolinate N-succinyltransferase (COG2171; EC 2.3.1.117): EL335_RS07620 (WP_126445617.1, 272 aa)
- DapF, Diaminopimelate epimerase (COG0253; EC 5.1.1.7): EL335_RS02205 (WP_126444041.1, 281 aa)
- LysA, Diaminopimelate decarboxylase (COG0019; EC 4.1.1.20): EL335_RS02280 (WP_126444056.1, 413 aa), EL335_RS07950 (WP_284155498.1, 411 aa)
- LysX, LysW-2-aminoadipate ligase (COG0189; EC 6.3.2.43): EL335_RS08000 (WP_172600061.1, 370 aa), EL335_RS08255 (WP_126445845.1, 404 aa)
Not found in this genome: AbgB (COG1473), ARO8 (COG1167), Lys2b (COG3320), Saccharopine reductase (COG1748)

Pathway or system: Lysine biosynthesis.
